Glyoxylate and dicarboxylate metabolism in Kamptonema formosum PCC 6407
Subsystem of EMBL GEMs Kamptonema formosum PCC 6407, a genome-scale metabolic model of Kamptonema formosum PCC 6407. It holds 5 reactions and 6 genes.
The model file names no subsystems; reactions are grouped by the subsystem or pathway that their identifiers have in BiGG, VMH, KEGG or MetaCyc, so a group may be only a fragment of its pathway.

- Formate [cytosol] + 2 Ferricytochrome c6 [periplasm] → CO2 [cytosol] + H+ [cytosol] + 2 Ferrocytochrome c6 [periplasm]. Formate Dehydrogenase (ferrocytochrome c6) (periplasm), no gene assigned.
- Glycolate + O2 → Glyoxylate + Hydrogen peroxide in the cytosol. Glycolate oxidase (EC 1.1.3.15), encoded by WP_007354136.1 and WP_007354137.1 and WP_007354785.1.
- Glyoxylate + H2O + O2 → H+ + Hydrogen peroxide + Oxalate in the cytosol. Glyoxylate dehydrogenase (EC 1.2.3.5), encoded by WP_007353621.1.
- Glyoxylate + L-Serine ⇌ Glycine + Hydroxypyruvate in the cytosol. Serine-glyoxilate aminotransferase (EC 2.6.1.45), encoded by WP_007355696.1.
- Glycine + H2O + O2 → Glyoxylate + Hydrogen peroxide + Ammonium in the cytosol. Glycine oxidase (EC 1.4.3.19, 1.4.3.3), encoded by WP_007356361.1.